# LOC105177448 targets

Organism: Sesamum indicum
Source: PlantRegMap
Method: promoter scan with the factor's binding motif, no further support

Genes with the motif in their promoter (1144):
LOC105155205 LOC105155216 LOC105155242 LOC105155274 LOC105155316 LOC105155346 LOC105155359 LOC105155364 LOC105155410 LOC105155433 LOC105155559 LOC105155565 LOC105155600 LOC105155632 LOC105155637 LOC105155645 LOC105155658 LOC105155707 LOC105155727 LOC105155734 LOC105155815 LOC105155858 LOC105155862 LOC105155912 LOC105155971
LOC105155988 LOC105156040 LOC105156071 LOC105156164 LOC105156178 LOC105156277 LOC105156317 LOC105156328 LOC105156341 LOC105156393 LOC105156418 LOC105156433 LOC105156479 LOC105156488 LOC105156494 LOC105156567 LOC105156572 LOC105156578 LOC105156587 LOC105156623 LOC105156630 LOC105156634 LOC105156646 LOC105156690 LOC105156709
LOC105156719 LOC105156729 LOC105156736 LOC105156739 LOC105156796 LOC105156824 LOC105156836 LOC105156845 LOC105156856 LOC105156910 LOC105156953 LOC105156958 LOC105156962 LOC105156969 LOC105157010 LOC105157058 LOC105157082 LOC105157121 LOC105157124 LOC105157156 LOC105157158 LOC105157169 LOC105157171 LOC105157173 LOC105157257
LOC105157342 LOC105157363 LOC105157380 LOC105157481 LOC105157501 LOC105157552 LOC105157570 LOC105157602 LOC105157627 LOC105157702 LOC105157715 LOC105157736 LOC105157738 LOC105157758 LOC105157759 LOC105157762 LOC105157799 LOC105157801 LOC105157805 LOC105157820 LOC105157884 LOC105157887 LOC105157944 LOC105157949 LOC105158000
LOC105158006 LOC105158069 LOC105158103 LOC105158157 LOC105158159 LOC105158203 LOC105158279 LOC105158285 LOC105158294 LOC105158298 LOC105158306 LOC105158322 LOC105158337 LOC105158341 LOC105158360 LOC105158373 LOC105158377 LOC105158389 LOC105158438 LOC105158440 LOC105158447 LOC105158459 LOC105158512 LOC105158513 LOC105158536
LOC105158540 LOC105158549 LOC105158599 LOC105158631 LOC105158638 LOC105158662 LOC105158676 LOC105158683 LOC105158689 LOC105158692 LOC105158699 LOC105158705 LOC105158782 LOC105158794 LOC105158845 LOC105158848 LOC105158868 LOC105158872 LOC105158875 LOC105158895 LOC105158910 LOC105158922 LOC105158941 LOC105158990 LOC105159068
LOC105159079 LOC105159104 LOC105159122 LOC105159129 LOC105159143 LOC105159150 LOC105159162 LOC105159163 LOC105159202 LOC105159210 LOC105159254 LOC105159261 LOC105159272 LOC105159277 LOC105159292 LOC105159351 LOC105159374 LOC105159427 LOC105159428 LOC105159462 LOC105159472 LOC105159474 LOC105159483 LOC105159497 LOC105159518
LOC105159539 LOC105159557 LOC105159593 LOC105159613 LOC105159614 LOC105159662 LOC105159670 LOC105159774 LOC105159817 LOC105159836 LOC105159884 LOC105159910 LOC105159912 LOC105159935 LOC105159959 LOC105159977 LOC105159978 LOC105159984 LOC105160023 LOC105160031 LOC105160037 LOC105160050 LOC105160054 LOC105160082 LOC105160095
LOC105160101 LOC105160105 LOC105160143 LOC105160153 LOC105160185 LOC105160215 LOC105160218 LOC105160219 LOC105160234 LOC105160272 LOC105160306 LOC105160309 LOC105160325 LOC105160358 LOC105160371 LOC105160375 LOC105160385 LOC105160387 LOC105160398 LOC105160405 LOC105160407 LOC105160408 LOC105160429 LOC105160440 LOC105160496
LOC105160559 LOC105160576 LOC105160603 LOC105160612 LOC105160616 LOC105160640 LOC105160700 LOC105160744 LOC105160794 LOC105160809 LOC105160834 LOC105160842 LOC105160865 LOC105160886 LOC105160911 LOC105160912 LOC105160921 LOC105160924 LOC105160931 LOC105160949 LOC105161037 LOC105161056 LOC105161062 LOC105161068 LOC105161093
LOC105161120 LOC105161150 LOC105161151 LOC105161164 LOC105161229 LOC105161244 LOC105161266 LOC105161272 LOC105161333 LOC105161354 LOC105161362 LOC105161371 LOC105161372 LOC105161416 LOC105161437 LOC105161444 LOC105161456 LOC105161480 LOC105161496 LOC105161500 LOC105161504 LOC105161518 LOC105161548 LOC105161567 LOC105161576
LOC105161579 LOC105161598 LOC105161605 LOC105161638 LOC105161661 LOC105161679 LOC105161698 LOC105161733 LOC105161737 LOC105161772 LOC105161775 LOC105161792 LOC105161841 LOC105161848 LOC105161886 LOC105161909 LOC105161941 LOC105161945 LOC105161954 LOC105161960 LOC105161962 LOC105161984 LOC105161989 LOC105162010 LOC105162153
LOC105162194 LOC105162237 LOC105162249 LOC105162266 LOC105162273 LOC105162278 LOC105162389 LOC105162390 LOC105162410 LOC105162444 LOC105162464 LOC105162465 LOC105162488 LOC105162492 LOC105162527 LOC105162528 LOC105162570 LOC105162572 LOC105162574 LOC105162593 LOC105162685 LOC105162810 LOC105162827 LOC105162909 LOC105162937
LOC105162956 LOC105162981 LOC105163005 LOC105163021 LOC105163056 LOC105163061 LOC105163062 LOC105163076 LOC105163116 LOC105163137 LOC105163184 LOC105163188 LOC105163207 LOC105163230 LOC105163250 LOC105163251 LOC105163255 LOC105163265 LOC105163302 LOC105163304 LOC105163379 LOC105163386 LOC105163413 LOC105163444 LOC105163465
LOC105163510 LOC105163516 LOC105163531 LOC105163532 LOC105163549 LOC105163581 LOC105163625 LOC105163637 LOC105163654 LOC105163778 LOC105163781 LOC105163793 LOC105163805 LOC105163836 LOC105163857 LOC105163885 LOC105163963 LOC105163964 LOC105163979 LOC105164089 LOC105164129 LOC105164142 LOC105164204 LOC105164205 LOC105164216
LOC105164247 LOC105164273 LOC105164276 LOC105164361 LOC105164395 LOC105164411 LOC105164429 LOC105164522 LOC105164543 LOC105164547 LOC105164548 LOC105164581 LOC105164594 LOC105164609 LOC105164623 LOC105164631 LOC105164641 LOC105164673 LOC105164679 LOC105164693 LOC105164726 LOC105164752 LOC105164757 LOC105164759 LOC105164798
LOC105164799 LOC105164829 LOC105164897 LOC105164899 LOC105164924 LOC105164942 LOC105164980 LOC105165012 LOC105165036 LOC105165045 LOC105165061 LOC105165072 LOC105165089 LOC105165092 LOC105165130 LOC105165131 LOC105165201 LOC105165207 LOC105165208 LOC105165238 LOC105165247 LOC105165253 LOC105165262 LOC105165278 LOC105165288
LOC105165307 LOC105165309 LOC105165369 LOC105165376 LOC105165381 LOC105165489 LOC105165513 LOC105165599 LOC105165637 LOC105165693 LOC105165714 LOC105165719 LOC105165720 LOC105165726 LOC105165765 LOC105165780 LOC105165794 LOC105165804 LOC105165830 LOC105165831 LOC105165939 LOC105165942 LOC105165962 LOC105165963 LOC105166009
LOC105166016 LOC105166028 LOC105166031 LOC105166044 LOC105166051 LOC105166057 LOC105166058 LOC105166108 LOC105166113 LOC105166134 LOC105166178 LOC105166219 LOC105166252 LOC105166257 LOC105166268 LOC105166299 LOC105166302 LOC105166311 LOC105166320 LOC105166323 LOC105166349 LOC105166398 LOC105166414 LOC105166448 LOC105166449
LOC105166484 LOC105166528 LOC105166541 LOC105166542 LOC105166561 LOC105166583 LOC105166666 LOC105166695 LOC105166707 LOC105166723 LOC105166755 LOC105166763 LOC105166764 LOC105166771 LOC105166843 LOC105166861 LOC105166902 LOC105166914 LOC105166920 LOC105167003 LOC105167029 LOC105167046 LOC105167064 LOC105167077 LOC105167134
LOC105167135 LOC105167180 LOC105167191 LOC105167204 LOC105167229 LOC105167287 LOC105167300 LOC105167312 LOC105167359 LOC105167360 LOC105167368 LOC105167386 LOC105167418 LOC105167436 LOC105167439 LOC105167468 LOC105167484 LOC105167486 LOC105167572 LOC105167609 LOC105167651 LOC105167657 LOC105167683 LOC105167687 LOC105167697
LOC105167707 LOC105167723 LOC105167813 LOC105167840 LOC105167886 LOC105167889 LOC105167897 LOC105167933 LOC105167945 LOC105167983 LOC105167997 LOC105167999 LOC105168013 LOC105168099 LOC105168232 LOC105168272 LOC105168415 LOC105168447 LOC105168458 LOC105168461 LOC105168496 LOC105168515 LOC105168521 LOC105168554 LOC105168613
LOC105168618 LOC105168709 LOC105168733 LOC105168776 LOC105168785 LOC105168814 LOC105168821 LOC105168834 LOC105168848 LOC105168857 LOC105168923 LOC105168943 LOC105168945 LOC105168948 LOC105168955 LOC105168967 LOC105168980 LOC105169008 LOC105169036 LOC105169064 LOC105169071 LOC105169095 LOC105169104 LOC105169121 LOC105169122
LOC105169144 LOC105169146 LOC105169148 LOC105169150 LOC105169161 LOC105169162 LOC105169172 LOC105169252 LOC105169274 LOC105169281 LOC105169314 LOC105169315 LOC105169339 LOC105169343 LOC105169366 LOC105169370 LOC105169386 LOC105169392 LOC105169458 LOC105169471 LOC105169480 LOC105169491 LOC105169496 LOC105169500 LOC105169509
LOC105169511 LOC105169513 LOC105169516 LOC105169526 LOC105169531 LOC105169533 LOC105169539 LOC105169553 LOC105169559 LOC105169567 LOC105169575 LOC105169578 LOC105169579 LOC105169605 LOC105169608 LOC105169633 LOC105169649 LOC105169686 LOC105169690 LOC105169707 LOC105169725 LOC105169736 LOC105169741 LOC105169742 LOC105169756
LOC105169767 LOC105169777 LOC105169790 LOC105169794 LOC105169805 LOC105169810 LOC105169829 LOC105169844 LOC105169880 LOC105169925 LOC105169996 LOC105170016 LOC105170035 LOC105170051 LOC105170053 LOC105170099 LOC105170106 LOC105170113 LOC105170126 LOC105170157 LOC105170167 LOC105170193 LOC105170277 LOC105170284 LOC105170288
LOC105170298 LOC105170320 LOC105170336 LOC105170359 LOC105170422 LOC105170425 LOC105170436 LOC105170468 LOC105170487 LOC105170493 LOC105170522 LOC105170541 LOC105170552 LOC105170554 LOC105170574 LOC105170590 LOC105170592 LOC105170614 LOC105170665 LOC105170685 LOC105170693 LOC105170715 LOC105170737 LOC105170750 LOC105170896
LOC105170905 LOC105170917 LOC105170921 LOC105170935 LOC105170937 LOC105170945 LOC105170955 LOC105170970 LOC105171019 LOC105171024 LOC105171025 LOC105171058 LOC105171100 LOC105171119 LOC105171128 LOC105171132 LOC105171175 LOC105171188 LOC105171199 LOC105171268 LOC105171337 LOC105171358 LOC105171362 LOC105171364 LOC105171414
LOC105171424 LOC105171432 LOC105171525 LOC105171547 LOC105171556 LOC105171564 LOC105171565 LOC105171579 LOC105171583 LOC105171589 LOC105171613 LOC105171657 LOC105171695 LOC105171744 LOC105171757 LOC105171768 LOC105171826 LOC105171850 LOC105171863 LOC105171937 LOC105171940 LOC105171998 LOC105172087 LOC105172171 LOC105172187
LOC105172266 LOC105172267 LOC105172280 LOC105172300 LOC105172301 LOC105172311 LOC105172422 LOC105172429 LOC105172435 LOC105172448 LOC105172452 LOC105172492 LOC105172504 LOC105172513 LOC105172533 LOC105172560 LOC105172619 LOC105172676 LOC105172696 LOC105172707 LOC105172710 LOC105172712 LOC105172713 LOC105172717 LOC105172718
LOC105172720 LOC105172723 LOC105172725 LOC105172735 LOC105172742 LOC105172746 LOC105172772 LOC105172776 LOC105172781 LOC105172803 LOC105172830 LOC105172844 LOC105172886 LOC105172894 LOC105172904 LOC105172919 LOC105172933 LOC105172952 LOC105172953 LOC105172983 LOC105172998 LOC105173005 LOC105173014 LOC105173017 LOC105173030
LOC105173034 LOC105173037 LOC105173040 LOC105173047 LOC105173061 LOC105173070 LOC105173071 LOC105173106 LOC105173131 LOC105173139 LOC105173144 LOC105173159 LOC105173167 LOC105173168 LOC105173182 LOC105173207 LOC105173215 LOC105173221 LOC105173223 LOC105173275 LOC105173308 LOC105173310 LOC105173367 LOC105173377 LOC105173389
LOC105173402 LOC105173421 LOC105173441 LOC105173447 LOC105173451 LOC105173478 LOC105173491 LOC105173560 LOC105173611 LOC105173613 LOC105173639 LOC105173643 LOC105173650 LOC105173651 LOC105173682 LOC105173721 LOC105173723 LOC105173730 LOC105173741 LOC105173756 LOC105173776 LOC105173938 LOC105173941 LOC105173949 LOC105173958
LOC105173966 LOC105174020 LOC105174024 LOC105174058 LOC105174061 LOC105174075 LOC105174101 LOC105174150 LOC105174163 LOC105174226 LOC105174252 LOC105174278 LOC105174285 LOC105174293 LOC105174374 LOC105174389 LOC105174401 LOC105174415 LOC105174451 LOC105174502 LOC105174509 LOC105174515 LOC105174518 LOC105174536 LOC105174560
LOC105174575 LOC105174577 LOC105174588 LOC105174603 LOC105174617 LOC105174648 LOC105174650 LOC105174655 LOC105174696 LOC105174698 LOC105174706 LOC105174707 LOC105174712 LOC105174723 LOC105174738 LOC105174742 LOC105174752 LOC105174772 LOC105174774 LOC105174851 LOC105174852 LOC105174853 LOC105174858 LOC105174871 LOC105174885
LOC105174896 LOC105174921 LOC105174928 LOC105174929 LOC105174944 LOC105174952 LOC105174992 LOC105175000 LOC105175003 LOC105175010 LOC105175038 LOC105175039 LOC105175051 LOC105175052 LOC105175059 LOC105175112 LOC105175114 LOC105175116 LOC105175120 LOC105175147 LOC105175170 LOC105175204 LOC105175214 LOC105175251 LOC105175259
LOC105175261 LOC105175277 LOC105175295 LOC105175316 LOC105175319 LOC105175328 LOC105175329 LOC105175400 LOC105175408 LOC105175478 LOC105175507 LOC105175510 LOC105175533 LOC105175536 LOC105175543 LOC105175544 LOC105175546 LOC105175547 LOC105175553 LOC105175567 LOC105175568 LOC105175575 LOC105175624 LOC105175629 LOC105175643
LOC105175645 LOC105175652 LOC105175653 LOC105175666 LOC105175669 LOC105175676 LOC105175704 LOC105175715 LOC105175718 LOC105175722 LOC105175751 LOC105175758 LOC105175810 LOC105175813 LOC105175838 LOC105175843 LOC105175846 LOC105175857 LOC105175870 LOC105175896 LOC105176011 LOC105176043 LOC105176055 LOC105176091 LOC105176106
LOC105176146 LOC105176154 LOC105176164 LOC105176167 LOC105176185 LOC105176199 LOC105176244 LOC105176253 LOC105176257 LOC105176285 LOC105176308 LOC105176346 LOC105176353 LOC105176453 LOC105176463 LOC105176478 LOC105176497 LOC105176500 LOC105176511 LOC105176519 LOC105176534 LOC105176538 LOC105176541 LOC105176608 LOC105176620
LOC105176623 LOC105176657 LOC105176680 LOC105176690 LOC105176746 LOC105176807 LOC105176857 LOC105176860 LOC105176924 LOC105176926 LOC105176969 LOC105176977 LOC105177014 LOC105177017 LOC105177026 LOC105177034 LOC105177037 LOC105177092 LOC105177104 LOC105177125 LOC105177126 LOC105177131 LOC105177135 LOC105177143 LOC105177161
LOC105177194 LOC105177197 LOC105177251 LOC105177271 LOC105177274 LOC105177275 LOC105177283 LOC105177284 LOC105177291 LOC105177306 LOC105177320 LOC105177372 LOC105177414 LOC105177435 LOC105177448 LOC105177454 LOC105177462 LOC105177479 LOC105177482 LOC105177517 LOC105177561 LOC105177590 LOC105177636 LOC105177652 LOC105177667
LOC105177698 LOC105177716 LOC105177732 LOC105177742 LOC105177743 LOC105177779 LOC105177782 LOC105177794 LOC105177800 LOC105177809 LOC105177815 LOC105177826 LOC105177828 LOC105177836 LOC105177843 LOC105177844 LOC105177856 LOC105177886 LOC105177905 LOC105177922 LOC105177936 LOC105177947 LOC105177979 LOC105177994 LOC105178056
LOC105178096 LOC105178126 LOC105178141 LOC105178142 LOC105178179 LOC105178299 LOC105178342 LOC105178346 LOC105178350 LOC105178372 LOC105178392 LOC105178418 LOC105178495 LOC105178499 LOC105178533 LOC105178562 LOC105178581 LOC105178666 LOC105178675 LOC105178719 LOC105178762 LOC105178802 LOC105178809 LOC105178815 LOC105178825
LOC105178849 LOC105178886 LOC105178924 LOC105178939 LOC105178998 LOC105179022 LOC105179081 LOC105179099 LOC105179116 LOC105179167 LOC105179193 LOC105179206 LOC105179226 LOC105179228 LOC105179328 LOC105179344 LOC105179361 LOC105179396 LOC105179406 LOC105179423 LOC105179459 LOC105179472 LOC105179477 LOC105179533 LOC105179552
LOC105179582 LOC105179612 LOC105179662 LOC105179695 LOC105179696 LOC105179708 LOC105179740 LOC105179776 LOC105179780 LOC105179807 LOC105179818 LOC105179874 LOC105179896 LOC105179946 LOC105179958 LOC105180004 LOC105180036 LOC105180069 LOC105180111 LOC105180115 LOC105180117 LOC105180123 LOC105180126 LOC105180175 LOC105180201
LOC105180247 LOC105180277 LOC105180282 LOC105180322 LOC105180344 LOC105180354 LOC105180373 TRNAC-GCA TRNAF-GAA TRNAI-AAU TRNAL-AAG TRNAL-CAA TRNAN-GUU TRNAP-AGG TRNAP-UGG TRNAQ-CUG TRNAQ-UUG TRNAS-GCU TRNAW-CCA
